A KEGG organism pathway
Organism: Candidatus Fokinia solitaria (Prokaryotes > Bacteria > Alphaproteobacteria > Fokinia)
The steps and any description are KEGG's general ones. This genome's genes are matched to them by orthology.

Genes:
  Fsol_00709: UvrABC system protein A [K03701]
  Fsol_00606: DNA helicase II [K03657; EC 5.6.2.4]
  Fsol_00115: DNA ligase [K01972; EC 6.5.1.2]

This pathway is Nucleotide excision repair - Candidatus Fokinia solitaria.
KEGG pathway fso03420
Class: Genetic Information Processing > Replication and repair

Nucleotide excision repair (NER) is a mechanism to recognize and repair bulky DNA damage caused by compounds, environmental carcinogens, and exposure to UV-light. In humans hereditary defects in the NER pathway are linked to at least three diseases: xeroderma pigmentosum (XP), Cockayne syndrome (CS), and trichothiodystrophy (TTD). The repair of damaged DNA involves at least 30 polypeptides within two different sub-pathways of NER known as transcription-coupled repair (TCR-NER) and global genome repair (GGR-NER). TCR refers to the expedited repair of lesions located in the actively transcribed strand of genes by RNA polymerase II (RNAP II). In GGR-NER the first step of damage recognition involves XPC-hHR23B complex together with XPE complex (in prokaryotes, uvrAB complex). The following steps of GGR-NER and TCR-NER are similar.
